A KEGG organism pathway
Organism: Felis catus (domestic cat) (Eukaryotes > Animals > Mammals > Carnivora)
Derived from the reference map by orthology, which does not show that the pathway is active here.

Interactions and regulation (reference wiring, genes placed by orthology)
Key: -> activation, -| inhibition, => induced expression, =| repressed expression, --- binding, -+- dissociation, ..> indirect effect, -/- lost interaction, ... state change.
101094152 [CD46]/102899273 [CD46] --- MSN
RIGI -> MAVS
MAVS -> TRAF3; CHUK/IKBKB/IKBKG
TRAF3 -> the complex of IKBKE + TBK1
the complex of IKBKE + TBK1 -> IRF3 (phosphorylation)
IRF3 => IFNN group (IFNN, IFNA8, IFNA7, IFNA5, 101081371 [IFNA], 101088440 [IFNA], 111557596 [IFNA]); IFNB1
CHUK/IKBKB/IKBKG -> NFKBIB/NFKBIA
IFIH1 -> MAVS
NFKB1/RELA => IFNN group; IFNB1
TLR2/TLR4 -> MYD88
MYD88 -> IRAK1/IRAK4
IRAK1/IRAK4 -> TRAF6
TRAF6 -> the complex of MAP3K7 + TAB2
the complex of MAP3K7 + TAB2 -> CHUK/IKBKB/IKBKG (phosphorylation)
the complex of MAP3K7 + TAB2 -> MAPK9/MAPK8/MAPK10 (indirect effect)
MAPK9/MAPK8/MAPK10 -> JUN/FOS
JUN/FOS => IL1A/IL1B; IL6; IL12A/IL12B
TLR7/TLR9 -> MYD88
IRAK1/IRAK4 -> IRF7
IRF7 => IFNN group; IFNB1
IFNA8 group (IFNN, IFNA8, IFNA7, IFNA5, IFNB1, 101081371 [IFNA], 101088440 [IFNA], 111557596 [IFNA]) -> IFNAR1/IFNAR2
IFNAR1/IFNAR2 --- JAK1/TYK2
JAK1/TYK2 -> STAT1/STAT2 (phosphorylation)
STAT1/STAT2 --- IRF9
IRF9 => OAS1/OAS3/OAS2; ADAR; MX1; EIF2AK2
RACK1 --- IFNAR1/IFNAR2; STAT1/STAT2
TNFAIP3 -| TRAF6
NFKB1/RELA => IL1A/IL1B; IL6; IL12A/IL12B
EIF2AK2 phosphorylates EIF2S1
FASLG -> FAS
FAS -> FADD
FADD -> CASP8
CASP8 -> CASP3; BID
BID -> BAX; BAK1
RCHY1 -| TP53 (ubiquitination)
TP73 => BBC3
TRADD -> FADD
BAD -| BCL2; BCL2L1
BCL2 -| BAX; BAK1
101088122 [CYC] group (101088122 [CYC], 101088339 [CYC], 101094614 [CYC], 101098213 [CYC], 101100947 [CYC], 109503558 [CYC]) -> CASP9
CASP9 -> CASP3
APAF1 -> CASP9
CDKN1B -| the complex of CCND1 group (CCND1, CCND2, CCND3, CCNE2, CCNE1) + CDK4/CDK6/CDK2
IL2 -> IL2RA/IL2RB/IL2RG
IL2RA/IL2RB/IL2RG --- JAK1/JAK3
JAK1/JAK3 -> STAT3/STAT5A/STAT5B (phosphorylation)
CD28 -> PIK3R1 group (PIK3R1, PIK3R3, PIK3R2, PIK3CB, PIK3CD, PIK3CA) (indirect effect)
PIK3R1 group -> Phosphatidylinositol-3,4,5-trisphosphate
Phosphatidylinositol-3,4,5-trisphosphate -> AKT2/AKT1/AKT3
AKT2/AKT1/AKT3 -| GSK3B (phosphorylation)
CBLB -| PIK3R1 group (ubiquitination)
SLAMF1 -| IL12A/IL12B (repression)
FCGR2B -| IL12A/IL12B (repression)

Genes
PIK3CB (101091892): LOW QUALITY PROTEIN: phosphatidylinositol 4,5-bisphosphate 3-kinase catalytic subunit beta isoform [K00922; EC 2.7.1.153]
PIK3CD (101094274): phosphatidylinositol 4,5-bisphosphate 3-kinase catalytic subunit delta isoform isoform X1 [K00922; EC 2.7.1.153]
PIK3CA (101097413): phosphatidylinositol 4,5-bisphosphate 3-kinase catalytic subunit alpha isoform [K00922; EC 2.7.1.153]
APAF1 (768257): apoptotic protease-activating factor 1 isoform X1 [K02084]
CDK4 (101097903): cyclin-dependent kinase 4 isoform X2 [K02089; EC 2.7.11.22]
CDK6 (100037415): cyclin-dependent kinase 6 [K02091; EC 2.7.11.22]
BAD (768269): bcl2-associated agonist of cell death [K02158]
BAX (493837): apoptosis regulator BAX [K02159]
BCL2 (493934): apoptosis regulator Bcl-2 [K02161]
CASP3 (493932): caspase-3 [K02187; EC 3.4.22.56]
CDK2 (101093368): cyclin-dependent kinase 2 isoform X2 [K02206; EC 2.7.11.22]
FADD (101087871): FAS-associated death domain protein [K02373]
NFKB1 (100142683): nuclear factor NF-kappa-B p105 subunit isoform X1 [K02580]
NFKBIB (101099259): LOW QUALITY PROTEIN: NF-kappa-B inhibitor beta [K02581]
PIK3R1 (100271864): phosphatidylinositol 3-kinase regulatory subunit alpha isoform X3 [K02649]
PIK3R3 (101093286): phosphatidylinositol 3-kinase regulatory subunit gamma isoform X1 [K02649]
PIK3R2 (101093586): phosphatidylinositol 3-kinase regulatory subunit beta [K02649]
GSK3B (101081660): glycogen synthase kinase-3 beta isoform X2 [K03083; EC 2.7.11.26]
CSNK2A1 (101084186): casein kinase II subunit alpha [K03097; EC 2.7.11.1]
CSNK2A2 (101093065): casein kinase II subunit alpha' isoform X1 [K03097; EC 2.7.11.1]
CSNK2B (101087664): casein kinase II subunit beta [K03115]
TRADD (101097773): tumor necrosis factor receptor type 1-associated DEATH domain protein isoform X2 [K03171]
TRAF3 (101096739): TNF receptor-associated factor 3 isoform X1 [K03174]
TRAF6 (101099750): TNF receptor-associated factor 6 [K03175; EC 2.3.2.27]
EIF2S1 (101091455): eukaryotic translation initiation factor 2 subunit 1 [K03237]
EIF3H (101095228): translation initiation factor 3 subunit H [K03247]
101080710: LOW QUALITY PROTEIN: heat shock cognate 71 kDa protein-like [K03283]
HSPA8 (101087422): heat shock cognate 71 kDa protein [K03283]
HSPA2 (101088003): heat shock-related 70 kDa protein 2 [K03283]
101091022: heat shock 70 kDa protein 1-like [K03283]
101099237: LOW QUALITY PROTEIN: heat shock cognate 71 kDa protein-like [K03283]
105260573: heat shock 70 kDa protein 1 [K03283]
101094152: membrane cofactor protein isoform X1 [K04007]
102899273: membrane cofactor protein-like [K04007]
FOS (493935): proto-oncogene c-Fos [K04379]
IL1A (493944): interleukin-1 alpha precursor [K04383]
FASLG (493945): tumor necrosis factor ligand superfamily member 6 [K04389]
FAS (493881): tumor necrosis factor receptor superfamily member 6 precursor [K04390]
CASP8 (100142684): caspase-8 isoform X1 [K04398; EC 3.4.22.61]
CASP9 (768260): caspase-9 isoform X1 [K04399; EC 3.4.22.62]
TAB2 (101098714): TGF-beta-activated kinase 1 and MAP3K7-binding protein 2 [K04404]
MAP3K7 (101095899): mitogen-activated protein kinase kinase kinase 7 isoform X1 [K04427; EC 2.7.11.25]
MAPK9 (101084765): mitogen-activated protein kinase 9 isoform X1 [K04440; EC 2.7.11.24]
MAPK8 (101091310): mitogen-activated protein kinase 8 isoform X1 [K04440; EC 2.7.11.24]
MAPK10 (101101463): mitogen-activated protein kinase 10 isoform X1 [K04440; EC 2.7.11.24]
JUN (101097261): transcription factor AP-1 [K04448]
TP53 (493847): cellular tumor antigen p53 [K04451]
AKT2 (100499544): RAC-beta serine/threonine-protein kinase isoform X1 [K04456; EC 2.7.11.1]
AKT1 (101087931): RAC-alpha serine/threonine-protein kinase [K04456; EC 2.7.11.1]
AKT3 (101092818): RAC-gamma serine/threonine-protein kinase isoform X2 [K04456; EC 2.7.11.1]
CHUK (101095617): inhibitor of nuclear factor kappa-B kinase subunit alpha isoform X1 [K04467; EC 2.7.11.10]
CCND1 (100037407): G1/S-specific cyclin-D1 [K04503]
IL1B (768274): interleukin-1 beta precursor [K04519]
BCL2L1 (493701): bcl-2-like protein 1 [K04570]
STAT3 (101095698): signal transducer and activator of transcription 3 isoform X1 [K04692]
IRF9 (101100970): interferon regulatory factor 9 isoform X1 [K04693]
BID (100502578): BH3-interacting domain death agonist [K04726]
MYD88 (101087092): myeloid differentiation primary response protein MyD88 [K04729]
IRAK1 (101090500): interleukin-1 receptor-associated kinase 1 isoform X1 [K04730; EC 2.7.11.1]
IRAK4 (101100225): interleukin-1 receptor-associated kinase 4 isoform X1 [K04733; EC 2.7.11.1]
NFKBIA (101090622): NF-kappa-B inhibitor alpha [K04734]
RELA (101096604): transcription factor p65 [K04735]
IL2RA (493953): interleukin-2 receptor subunit alpha precursor [K05068]
IL2RB (101092622): interleukin-2 receptor subunit beta isoform X1 [K05069]
IL2RG (101090239): cytokine receptor common subunit gamma [K05070]
IFNAR1 (101092535): interferon alpha/beta receptor 1 [K05130]
IFNAR2 (101090285): interferon alpha/beta receptor 2 [K05131]
TLR7 (493685): toll-like receptor 7 [K05404]
IL6 (493687): interleukin-6 precursor [K05405]
IL12A (493741): interleukin-12 subunit alpha precursor [K05406]
TBK1 (101091955): serine/threonine-protein kinase TBK1 isoform X1 [K05410; EC 2.7.11.10]
IRF3 (101095934): interferon regulatory factor 3 isoform X3 [K05411]
101081371: interferon alpha-like [K05414]
101088440: interferon alpha-2-like [K05414]
111557596: interferon alpha-like [K05414]
IFNN (123381775): interferon alpha [K05414]
IFNA8 (493648): interferon alpha-8 precursor [K05414]
IFNA7 (493653): interferon alpha precursor [K05414]
IFNA5 (493840): LOW QUALITY PROTEIN: interferon alpha-5 [K05414]
IFNB1 (493849): interferon beta precursor [K05415]
IL12B (768273): interleukin-12 subunit beta precursor [K05425]
IL2 (751114): interleukin-2 precursor [K05429]
MSN (101080871): moesin [K05763]
CD3D (101083107): T-cell surface glycoprotein CD3 delta chain isoform X1 [K06450]
CD3E (493936): T-cell surface glycoprotein CD3 epsilon chain precursor [K06451]
CD3G (101089292): T-cell surface glycoprotein CD3 gamma chain [K06452]
CD28 (493802): T-cell-specific surface glycoprotein CD28 precursor [K06470]
SLAMF1 (100037414): signaling lymphocytic activation molecule precursor [K06536]
CD209 (100462978): CD209 antigen [K06563]
CDKN1B (493958): cyclin-dependent kinase inhibitor 1B [K06624]
CCNE2 (101085347): LOW QUALITY PROTEIN: G1/S-specific cyclin-E2 [K06626]
CCNE1 (101086192): G1/S-specific cyclin-E1 [K06626]
IKBKB (100142682): inhibitor of nuclear factor kappa-B kinase subunit beta isoform X2 [K07209; EC 2.7.11.10]
IKBKG (101086544): NF-kappa-B essential modulator isoform X1 [K07210]
IKBKE (101086282): inhibitor of nuclear factor kappa-B kinase subunit epsilon isoform X1 [K07211; EC 2.7.11.10]
RAB9A (101089079): ras-related protein Rab-9A [K07899]
RAB9B (101098851): ras-related protein Rab-9B [K07900]
101088122: cytochrome c-like [K08738]
101088339: cytochrome c [K08738]
101094614: cytochrome c [K08738]
101098213: cytochrome c [K08738]
101100947: cytochrome c [K08738]
109503558: cytochrome c [K08738]
IRF7 (101084060): interferon regulatory factor 7 isoform X1 [K09447]
BBC3 (111558033): bcl-2-binding component 3 [K10132]
RCHY1 (101080785): RING finger and CHY zinc finger domain-containing protein 1 isoform X1 [K10144; EC 2.3.2.27]
TP73 (101088009): tumor protein p73 isoform X1 [K10148]
CCND2 (101090950): G1/S-specific cyclin-D2 [K10151]
CCND3 (101101311): G1/S-specific cyclin-D3 isoform X1 [K10152]
TLR2 (493797): toll-like receptor 2 [K10159]
TLR4 (493698): toll-like receptor 4 precursor [K10160]
TLR9 (493839): toll-like receptor 9 precursor [K10161]
111559549: uncharacterized protein LOC111559549 [K10785]
JAK1 (101084377): tyrosine-protein kinase JAK1 [K11217; EC 2.7.10.2]
JAK3 (101092339): tyrosine-protein kinase JAK3 [K11218; EC 2.7.10.2]
TYK2 (101090171): non-receptor tyrosine-protein kinase TYK2 [K11219; EC 2.7.10.2]
STAT1 (101084561): signal transducer and activator of transcription 1-alpha/beta [K11220]
STAT2 (101099224): signal transducer and activator of transcription 2 isoform X1 [K11221]
STAT5A (101090913): signal transducer and activator of transcription 5A isoform X1 [K11223]
STAT5B (101090663): LOW QUALITY PROTEIN: signal transducer and activator of transcription 5B [K11224]
TNFAIP3 (101083682): tumor necrosis factor alpha-induced protein 3 [K11859; EC 3.4.19.12]
FCGR2B (101087550): Fc fragment of IgG, low affinity IIb, receptor (CD32) [K12560]
RIGI (101095926): probable ATP-dependent RNA helicase DDX58 isoform X1 [K12646; EC 5.6.2.6]
IFIH1 (101099233): interferon-induced helicase C domain-containing protein 1 [K12647; EC 5.6.2.6]
MAVS (101085709): mitochondrial antiviral-signaling protein isoform X1 [K12648]
ADAR (101084681): double-stranded RNA-specific adenosine deaminase [K12968; EC 3.5.4.37]
BAK1 (101093435): bcl-2 homologous antagonist/killer [K14021]
OAS1 (101087875): 2'-5'-oligoadenylate synthase 1 [K14216; EC 2.7.7.84]
OAS3 (101088116): 2'-5'-oligoadenylate synthase 3 isoform X1 [K14216; EC 2.7.7.84]
OAS2 (102902426): 2'-5'-oligoadenylate synthase 2 isoform X2 [K14216; EC 2.7.7.84]
RACK1 (101083735): guanine nucleotide-binding protein subunit beta-2-like 1 protein [K14753]
MX1 (101085996): interferon-induced GTP-binding protein Mx1 [K14754]
EIF2AK2 (101082744): interferon-induced, double-stranded RNA-activated protein kinase isoform X1 [K16195; EC 2.7.11.1]
CBLB (101101498): E3 ubiquitin-protein ligase CBL-B isoform X1 [K22517; EC 2.3.2.27]

The pathway described above: Measles - Felis catus (domestic cat)
KEGG pathway fca05162
Class: Human Diseases > Infectious disease: viral

Measles virus (MV) is highly contagious virus that leads infant death worldwide. Humans are the unique natural reservoir for this virus. MV infection is characterized by virus-induced immune suppression that can lead to increased susceptibility to secondary bacterial and viral infections. The P, V and C proteins act as virulence factors to suppress innate immune response in host by inhibiting signaling for both type I IFN induction and JAK/STAT-mediated interferon-stimulated gene (ISG) induction. Moreover,  H protein expressed on viral particles and binding to SLAM or CD46,  as well as N protein liberated from infected cells and interacting with Fc-gamma R, causes an inhibition of IL-12 synthesis in dendritic cells. IL-12 is a key cytokine inducing cellular immune responses to protect host from the harm caused by pathogenic infections.
